A KEGG organism pathway
Organism: Scardovia inopinata (Prokaryotes > Bacteria > Actinomycetota > Scardovia)
Derived from the reference map by orthology, which does not show that the pathway is active here.

Reaction sequence 1 (genes listed for only part of it)
1. Tetrahydrofolate <=> 5,10-Methylenetetrahydrofolate. Reaction R00945. No gene is listed for this step.
2. 5,10-Methylenetetrahydrofolate <=> 5,10-Methenyltetrahydrofolate. 5,10-Methylenetetrahydrofolate + NADP+ <=> 5,10-Methenyltetrahydrofolate + NADPH (R01220, EC 1.5.1.5). Catalysed by methylenetetrahydrofolate dehydrogenase (NADP+) / methenyltetrahydrofolate cyclohydrolase: SCIP_0539.
3. 5,10-Methenyltetrahydrofolate <=> 10-Formyltetrahydrofolate. 5,10-Methenyltetrahydrofolate + H2O <=> 10-Formyltetrahydrofolate + H+ (R01655, EC 3.5.4.9). Catalysed by methylenetetrahydrofolate dehydrogenase (NADP+) / methenyltetrahydrofolate cyclohydrolase: SCIP_0539.
4. 10-Formyltetrahydrofolate <=> Tetrahydrofolate. Tetrahydrofolate + Formate + ATP <=> ADP + Orthophosphate + 10-Formyltetrahydrofolate (R00943, EC 6.3.4.3). Catalysed by formate--tetrahydrofolate ligase: SCIP_1288.

Further reactions
L-Methionine => S-Adenosyl-L-methionine. Orthophosphate + Diphosphate + S-Adenosyl-L-methionine <=> ATP + L-Methionine + H2O (R00177, EC 2.5.1.6). Catalysed by S-adenosylmethionine synthetase: SCIP_0228.
5,10-Methylenetetrahydrofolate <=> Dihydrofolate. dUMP + 5,10-Methylenetetrahydrofolate <=> Dihydrofolate + dTMP (R02101, EC 2.1.1.45). Catalysed by thymidylate synthase: SCIP_0410.
Dihydrofolate <=> Tetrahydrofolate. Tetrahydrofolate + NAD+ <=> Dihydrofolate + NADH + H+ (R00936, EC 1.5.1.3). Catalysed by dihydrofolate reductase: SCIP_0411.
Dihydrofolate <=> Tetrahydrofolate. Tetrahydrofolate + NADP+ <=> Dihydrofolate + NADPH + H+ (R00939, EC 1.5.1.3). Catalysed by dihydrofolate reductase: SCIP_0411.
Folinic acid => 5,10-Methenyltetrahydrofolate. ATP + Folinic acid + H+ <=> ADP + Orthophosphate + 5,10-Methenyltetrahydrofolate (R02301, EC 6.3.3.2). Catalysed by 5-formyltetrahydrofolate cyclo-ligase: SCIP_0251.
10-Formyltetrahydrofolate <=> Tetrahydrofolate. 10-Formyltetrahydrofolate + 1-(5'-Phosphoribosyl)-5-amino-4-imidazolecarboxamide <=> Tetrahydrofolate + 1-(5'-Phosphoribosyl)-5-formamido-4-imidazolecarboxamide (R04560, EC 2.1.2.3). Catalysed by phosphoribosylaminoimidazolecarboxamide formyltransferase / IMP cyclohydrolase: SCIP_0680.
Folate => Tetrahydrofolate. Tetrahydrofolate + 2 NAD+ <=> Folate + 2 NADH + 2 H+ (R00937, EC 1.5.1.3). Catalysed by dihydrofolate reductase: SCIP_0411.
Folate => Tetrahydrofolate. Tetrahydrofolate + 2 NADP+ <=> Folate + 2 NADPH + 2 H+ (R00940, EC 1.5.1.3). Catalysed by dihydrofolate reductase: SCIP_0411.
Folate <=> Dihydrofolate. Dihydrofolate + NAD+ <=> Folate + NADH + H+ (R02235, EC 1.5.1.3). Catalysed by dihydrofolate reductase: SCIP_0411.
Folate <=> Dihydrofolate. Dihydrofolate + NADP+ <=> Folate + NADPH + H+ (R02236, EC 1.5.1.3). Catalysed by dihydrofolate reductase: SCIP_0411.

Other genes on the map
SCIP_0493: dihydrolipoamide dehydrogenase [K00382; EC 1.8.1.4]
SCIP_1100: glycine cleavage system H protein [K02437]

This pathway is One carbon pool by folate - Scardovia inopinata.
KEGG pathway sij00670
Class: Metabolism > Metabolism of cofactors and vitamins
